superpathway of carotenoid biosynthesis in plants

Organism: Arabidopsis thaliana Ler
Source: LerCyc enzyme list, placed on PMN pathways by enzyme name (computationally predicted pathway/genome database)

Reactions in order:
[trans-lycopene biosynthesis II (oxygenic phototrophs and green sulfur bacteria)]
1. 2 geranylgeranyl diphosphate => prephytoene diphosphate + diphosphate (EC 2.5.1.32; 2.5.1.32-RXN)
   no enzyme is linked to this step in the database
2. prephytoene diphosphate => 15-cis-phytoene + diphosphate (EC 2.5.1.32; RXNARA-8002)
   no enzyme is linked to this step in the database
3. 15-cis-phytoene + a plastoquinone => 15,9'-di-cis-phytofluene + a plastoquinol (RXN-12243)
   enzyme: 15-cis phytoene desaturase, encoded by GENE-AXX17_AT3G09230, GENE-AXX17_AT4G16320
4. 15,9'-di-cis-phytofluene + a plastoquinone => 9,15,9'-tri-cis-ζ-carotene + a plastoquinol (RXN-12244)
   enzyme: 15-cis phytoene desaturase, encoded by GENE-AXX17_AT3G09230, GENE-AXX17_AT4G16320
5. 9,15,9'-tri-cis-ζ-carotene <=> 9,9'-di-cis-ζ-carotene (EC 5.2.1.12; RXN-11354; spontaneous)
   enzyme: zeta-carotene isomerase, encoded by GENE-AXX17_AT1G11030
6. 9,9'-di-cis-ζ-carotene + an electron-transfer quinone => 7,9,9'-cis-neurosporene + an electron-transfer quinol (RXN-11356)
   enzyme: zeta-carotene desaturase, encoded by GENE-AXX17_AT3G04350
7. 7,9,9'-cis-neurosporene + an electron-transfer quinone => prolycopene + an electron-transfer quinol (RXN-11357)
   no enzyme is linked to this step in the database
8. prolycopene => all-trans-lycopene (EC 5.2.1.13; RXN-8042)
   enzyme: prolycopene isomerase, encoded by GENE-AXX17_AT1G51810, GENE-AXX17_AT1G06460
[β-carotene biosynthesis]
9. all-trans-lycopene => γ-carotene (EC 5.5.1.19; RXN1F-150)
10. γ-carotene => β-carotene (EC 5.5.1.19; RXN1F-151)
[zeaxanthin biosynthesis]
11. β-carotene + dioxygen + 2 reduced ferredoxin [iron-sulfur] cluster + 2 H+ => β-cryptoxanthin + H2O + 2 oxidized ferredoxin [iron-sulfur] cluster (EC 1.14.99.-; RXN-8025)
   enzyme: Beta-carotene 3-hydroxylase, encoded by GENE-AXX17_AT4G29650, GENE-AXX17_AT5G51460, GENE-AXX17_AT4G29640
12. β-cryptoxanthin + dioxygen + 2 reduced ferredoxin [iron-sulfur] cluster + 2 H+ => zeaxanthin + H2O + 2 oxidized ferredoxin [iron-sulfur] cluster (EC 1.14.99.-; RXN-8026)
   no enzyme is linked to this step in the database
[violaxanthin, antheraxanthin and zeaxanthin interconversion]
13. H+ + antheraxanthin + L-ascorbate => zeaxanthin + dehydroascorbate + H2O (EC 1.10.99.3; RXN-7985)
   enzyme: violaxanthin de-epoxidase, encoded by GENE-AXX17_AT1G08380, GENE-AXX17_AT2G17390, GENE-AXX17_AT2G17420
   follows step 14
14. zeaxanthin + 2 reduced ferredoxin [iron-sulfur] cluster + 2 H+ + dioxygen => antheraxanthin + 2 oxidized ferredoxin [iron-sulfur] cluster + H2O (EC 1.14.13.90; RXN-7978)
   enzyme: zeaxanthin epoxidase, encoded by GENE-AXX17_AT5G67070, GENE-AXX17_AT2G17060
15. H+ + violaxanthin + L-ascorbate => antheraxanthin + dehydroascorbate + H2O (EC 1.10.99.3; RXN-7984)
   enzyme: violaxanthin de-epoxidase, encoded by GENE-AXX17_AT1G08380, GENE-AXX17_AT2G17390, GENE-AXX17_AT2G17420
   follows step 16
16. antheraxanthin + 2 reduced ferredoxin [iron-sulfur] cluster + 2 H+ + dioxygen => violaxanthin + 2 oxidized ferredoxin [iron-sulfur] cluster + H2O (EC 1.14.13.90; RXN-7979)
   enzyme: antheraxanthin epoxidase, encoded by GENE-AXX17_AT5G67070, GENE-AXX17_AT2G17060
   follows step 14
[α-carotene biosynthesis]
17. all-trans-lycopene => δ-carotene (EC 5.5.1.18; RXN1F-147)
[lutein biosynthesis]
18. δ-carotene => α-carotene (EC 5.5.1.19; RXN1F-148)
19. H+ + α-carotene + NADPH + dioxygen => zeinoxanthin + NADP+ + H2O (EC 1.14.99; RXN-5961)
20. zeinoxanthin + a reduced [NADPH-hemoprotein reductase] + dioxygen => lutein + an oxidized [NADPH-hemoprotein reductase] + H2O (EC 1.14.14.158; RXN-5962)

Genes (14): GENE-AXX17_AT3G09230, GENE-AXX17_AT4G16320, GENE-AXX17_AT1G11030, GENE-AXX17_AT3G04350, GENE-AXX17_AT1G51810, GENE-AXX17_AT1G06460, GENE-AXX17_AT4G29650, GENE-AXX17_AT5G51460, GENE-AXX17_AT4G29640, GENE-AXX17_AT1G08380, GENE-AXX17_AT2G17390, GENE-AXX17_AT2G17420, GENE-AXX17_AT5G67070, GENE-AXX17_AT2G17060

Identifier: CAROTENOID-PWY
Pathway class: Carotenoid Biosynthesis
Sub-pathways: violaxanthin, antheraxanthin and zeaxanthin interconversion; trans-lycopene biosynthesis II (oxygenic phototrophs and green sulfur bacteria); zeaxanthin biosynthesis
Linked pathways: geranylgeranyl diphosphate -> geranylgeranyl diphosphate biosynthesis; δ-carotene -> lactucaxanthin biosynthesis; trans-neoxanthin -> abscisic acid biosynthesis
Evidence in the reference record: computational

Summary (from the reference record of this pathway):
General information: Carotenoids with cyclic ends are integral constituents of plants, algae and cyanobacteria photosynthetic reaction centers. Animals, including humans, cannot synthesize carotenoids, although they are an essential source of retinoids and vitamin A. These isoprenoids pigments are lipid-soluble and are involved in a variety of functions including: protection against photooxidative stress through energy-dissipation of excess light absorbed by the antenna pigments; light-harvest for photosynthesis; the prominent lutein, as well as zeaxanthin, are involved in the reduction of cataract and macular degeneration; others are exploited as coloring agents in flowers and fruits to attract pollinators (and in industry as food colorant) and agents of seed dispersal; finally they are precursors for the plant growth hormone abscisic acid and vitamin A (for a succinct review of the applications of carotenoids, see [PMID 15012246]). Carotenoids are C40 isoprenoids which consist of eight isoprene units and can be divided in two major groups: carotene and xanthophylls. Carotenes are linear or cyclized hydrocarbons such as lycopene, α-carotene and β-carotene. Xanthophylls are oxygenated derivatives (epoxy, keto or hydroxyl groups) of carotenes; for example: lutein, zeaxanthin. The carotenoid composition varies from species to species; the concentration and composition of xanthophylls are affected by light intensity and the accumulation of specific carotenoids in fruit and flower chromoplasts is a highly, developmentally regulated process [PMID 12232210, 8485401]. Important carotenoids variations are observed during fruit ripening (for review, see [PMID 10205893]). Higher plant chloroplasts typically accumulate lutein, β-carotene, violaxanthin and neoxanthin in the thylakoid membrane-bound photosystems [PMID 1885603]. β-Carotene is generally found in the reaction center where it plays a critical photoprotective role by quenching triplet chlorophyll and singlet oxygen, and can undergo rapid degradation during photooxidation. Adjacent to the reaction centers, in the core complex proteins, β-carotene and lutein can be found [PMID 1885603, 8444169]. Finally, the surrounding antenna complexes contain xanthophylls (lutein, violaxanthin and neoxanthin) [PMID 1885603, 8444169]. In the chromoplasts of ripening fruits and flower petals, and in the chloroplasts of senescing leaves, the carotenoids are found in membranes or in oil bodies or other structures within the stroma. This pathway: The carotenoid pigments are synthesized in the plastids of plants where it is derived from the pathways of isoprenoid biosynthesis (for review, see [PMID 15012246]). More specifically, the first committed step of carotenoid biosynthesis is that of the formation of phytoene from geranylgeranyl diphosphate, obtained from the superpathway of geranylgeranyl diphosphate biosynthesis II (via MEP). This conversion is in fact a two-step reaction catalyzed by the enzyme phytoene synthase. Phytoene then undergoes a series of four desaturation reactions leading to the formation of all-trans-lycopene via all-trans phytofluene, all-trans-ζ-carotene, all-trans neurosporene. Although the desaturation steps use all-trans compounds in bacteria, plants accumulate small amounts of cis-carotenes indicative of additional cis-to-trans isomerization steps (see note below). An important branch-point in the biosynthesis of carotenoids lies in the cyclization of the linear, pink all-trans-lycopene into carotenes with all-β-, all-ε- or mixed β and ε rings. Carotenoids with two ε rings are, however, rarely observed in plants and algae, and, when detected, are usually found in trace amounts; lettuce is a rare example of plants known to accumulate substantial amounts of bicyclic ε ring carotenoids (see lactucaxanthin biosynthesis). The cyclization reaction are catalyzed by lycopene β- or ε-cyclases. These cyclases all share an amino acid sequence signature that is conserved in those enzymes and binds dinucleotides such as FAD and NADP [PMID 8837512], but otherwise share little resemblance. The formation of α-carotene from lycopene is likely to proceed by the addition of a β-ring to δ-carotene. The alternative route (addition of an ε-ring to γ-carotene) appears unlikely as the ε-cyclase does not seem to be able to add a second ε ring to the monocyclic δ-carotene [PMID 8837512]. Finally, the carotenes are oxygenated in various ways (hydroxylation, epoxydation, de-epoxidation) to form xanthophylls which comprise most of the carotenoid pigments in the thylakoid membrane of plants. Hydroxylations play an important role in the oxygenation of carotenes and are catalyzed by hydroxylases acting specifically onto β or ε rings. It has been postulated that the regulation of ε-cyclase, possibly through control of gene expression, determines xanthophylls composition in leaves and other plant tissues, since its products (δ-carotene) is destined to the α-carotene branch [PMID 10205893]. In photosynthetic tissues, carotenoids generally occur as their stable trans configuration. For neoxanthin, however, it would appear that the 9'-cis isomer: 9'-cis-neoxanthin, is favored in photosynthetic tissues, while trans-neoxanthin preferentially accumulates in non-photosynthetic plant tissues or plants grown in the dark or under low light conditions [PMID 11029576]. It has been postulated that a Δ9'-neoxanthin isomerase may exist in spinach [PMID 10725601]; moreover, while both isomers were detected during the characterization of the tomato neoxanthin synthase, the authors deemed the isomerization unlikely to be due to the activity of the enzyme per se [PMID 11029576]. Important note on cis-to-trans isomerization for plants carotenoid biosynthesis: The carotenoid biosynthesis pathway is shown here with all its compounds in their trans configuration. Recent data suggests, however, that carotenoid biosynthesis in plants proceeds via the cis-to-trans isomerization of various carotenes during the desaturation process [PMID 11884678, 11884677, 15557094]. A number of plant enzyme with carotenoid isomerase activity have been described that can catalyze various cis-to-trans isomerization reactions exemplified by: prolycopene => all-trans-lycopene.
